# Lipid metabolism > lipid A biosynthesis > UDP-N-acetylglucosamine O-acyltransferase (LpxA)

Organism: Cardamine hirsuta
Source: MapMan bin assignment (PLAZA 5.0)

Genes assigned to this bin (1):
- CARHR237370

Identifier: 5.6.1
Parent bin: Lipid metabolism > lipid A biosynthesis
